Organism: Saprospira grandis str. Lewin. Proteins placed by automatic annotation (unreviewed entries).

Sub-pathway: L-homocysteine from S-adenosyl-L-homocysteine
Step 1 of 1: adenosylhomocysteinase (EC 3.13.2.1). Genes: ahcY (SGRA_0745, H6L1E3)
  S-adenosyl-L-homocysteine + H2O = L-homocysteine + adenosine [RHEA:21708]

Pathway: L-homocysteine biosynthesis (amino-acid biosynthesis) in Saprospira grandis str. Lewin.
